Transport, Outer Membrane in Acidovorax temperans KY4
Subsystem of EMBL GEMs Acidovorax temperans KY4, a genome-scale metabolic model of Acidovorax temperans KY4. It holds 22 reactions and 9 genes.
The model file names no subsystems; reactions are grouped by the subsystem or pathway that their identifiers have in BiGG, VMH, KEGG or MetaCyc, so a group may be only a fragment of its pathway.

reaction | equation | compartment | EC | gene rule | PMID
14GLUCANtexi: 1,4-alpha-D-glucan transport via diffusion (extracellular to periplasm) irreversible | 1,4-alpha-D-glucan [extracellular space] → 1,4-alpha-D-glucan [periplasm] | several | 2.4.1.161 | WP_044400373.1 | -
3_4DHBZt2: 3,4DHBZt2 | 3,4-Dihydroxybenzoate [extracellular space] ⇌ 3,4-Dihydroxybenzoate [periplasm] | several | - | WP_044396308.1 | -
4HBZtex: 4-Hydroxybenzoate transport (extracellular) | 4-Hydroxybenzoate [extracellular space] ⇌ 4-Hydroxybenzoate [periplasm] | several | - | WP_044395006.1 or WP_044398574.1 | -
ASO4tex: Arsenate transporter (extracellular to periplasm) | Arsenate [extracellular space] ⇌ Arsenate [periplasm] | several | - | WP_044395006.1 or WP_044398574.1 | -
BZtex: Benzoate transport via diffusion (extracellular to periplasm) | Benzoate [extracellular space] ⇌ Benzoate [periplasm] | several | - | WP_044395006.1 or WP_044398574.1 | -
CHOLS_ex: CHOLS LPAREN ex RPAREN | Choline sulfate [extracellular space] ⇌ Choline sulfate [periplasm] | several | - | cysM [WP_044401809_1] | -
CRO4tex: Cromate transport via diffusion (extracellular to periplasm) | Chromate [extracellular space] ⇌ Chromate [periplasm] | several | - | WP_044395006.1 or WP_044398574.1 | -
DADNtex: Deoxyadenosine transport via diffusion (extracellular to periplasm) | Deoxyadenosine [extracellular space] ⇌ Deoxyadenosine [periplasm] | several | - | - | -
DCYTtex: Deoxycytidine transport via diffusion (extracellular to periplasm) | Deoxycytidine [extracellular space] ⇌ Deoxycytidine [periplasm] | several | - | - | -
FEENTERtonex: Fe-enterobactin transport via ton system (extracellular) | Fe-enterobactin [extracellular space] + H+ [periplasm] → H+ [cytosol] + Fe-enterobactin [periplasm] | several | - | - | -
GUAtex: Guanine transport via diffusion (extracellular to periplasm) | Guanine [extracellular space] ⇌ Guanine [periplasm] | several | - | WP_044395006.1 or WP_044398574.1 | -
HPAtex: 4-hydroxyphenylacetate transport via diffusion (extracellular to periplasm) | 4-Hydroxyphenylacetate [extracellular space] ⇌ 4-Hydroxyphenylacetate [periplasm] | several | - | - | -
INStex: Inosine transport via diffusion (extracellular to periplasm) | Inosine [extracellular space] ⇌ Inosine [periplasm] | several | - | - | -
K2L4Atex: KDO(2)-lipid IV A transport via vector (periplasm to extracellular) | KDO(2)-lipid IV(A) [periplasm] → KDO(2)-lipid IV(A) [extracellular space] | several | - | - | -
MALTtexi: MaltoseMaltotriose transport via diffusion (extracellular to periplasm) irreversible | Maltose [extracellular space] → Maltose [periplasm] | several | - | WP_044400373.1 | -
OXFOtex: Oxalate:Formate antiporter (extracellular to periplasm) | Oxalate [extracellular space] ⇌ Oxalate [periplasm] | several | - | WP_044395006.1 or WP_044398574.1 | -
TOLtex: Toluene  outer membrane porin transport | Toluene [extracellular space] ⇌ Toluene [periplasm] | several | - | WP_044395006.1 or WP_044398574.1 | -
URItex: Uridine transport via diffusion (extracellular to periplasm) | Uridine [extracellular space] ⇌ Uridine [periplasm] | several | - | - | -
NOVBCNtex: Novobiocin transport via diffusion (extracellular to periplasm) | Novobiocin [extracellular space] ⇌ Novobiocin [periplasm] | several | - | none (spontaneous) | -
NOVBCNtpp: Novobiocin transport via TolC system | H+ [periplasm] + Novobiocin [periplasm] → H+ [cytosol] + Novobiocin [extracellular space] | several | - | (WP_044397369.1 and WP_044402585.1 and WP_084601217.1) or (WP_044399863.1 and WP_044402585.1 and WP_084601217.1) | -
RFAMPtex: Rifampin transport via diffusion (extracellular to periplasm) | Rifampin [extracellular space] ⇌ Rifampin [periplasm] | several | - | none (spontaneous) | -
RFAMPtpp: Rifampin transport via TolC system | H+ [periplasm] + Rifampin [periplasm] → H+ [cytosol] + Rifampin [extracellular space] | several | - | (WP_044397369.1 and WP_044402585.1 and WP_084601217.1) or (WP_044399863.1 and WP_044402585.1 and WP_084601217.1) | -